Predicted complex CPED1-LGALS3BP-MCTP2-MZT1 and others
Organism: Homo sapiens
Complex Portal accession: CPX-18070

Components:
1. CPED1 (Cadherin-like and PC-esterase domain-containing protein 1, UniProt A4D0V7)
2. TXNDC12 (Thioredoxin domain-containing protein 12, UniProt O95881)
3. TUBG1 (Tubulin gamma-1 chain, UniProt P23258)
4. TAS2R41 (Taste receptor type 2 member 41, UniProt P59536)
5. LGALS3BP (Galectin-3-binding protein, UniProt Q08380)
6. MZT1 (Mitotic-spindle organizing protein 1, UniProt Q08AG7)
7. MCTP2 (Multiple C2 and transmembrane domain-containing protein 2, UniProt Q6DN12)
8. MZT2B (Mitotic-spindle organizing protein 2B, UniProt Q6NZ67)
9. MZT2A (Mitotic-spindle organizing protein 2A, UniProt Q6P582)
10. NEDD1 (Protein NEDD1, UniProt Q8NHV4)
11. TUBGCP3 (Gamma-tubulin complex component 3, UniProt Q96CW5)
12. TUBGCP6 (Gamma-tubulin complex component 6, UniProt Q96RT7)
13. TUBGCP5 (Gamma-tubulin complex component 5, UniProt Q96RT8)
14. TUBGCP2 (Gamma-tubulin complex component 2, UniProt Q9BSJ2)
15. TUBG2 (Tubulin gamma-2 chain, UniProt Q9NRH3)
16. TUBGCP4 (Gamma-tubulin complex component 4, UniProt Q9UGJ1)
17. NME7 (Nucleoside diphosphate kinase 7, UniProt Q9Y5B8)

hu.MAP: huMAP3_14882.1
Evidence: machine learning method evidence used in automatic assertion (ECO:0008004)